trehalose degradation II (cytosolic)

Organism: Capsicum annuum
Source: CannuumCyc enzyme list, placed on PMN pathways by enzyme name (computationally predicted pathway/genome database)

Steps:
1. α,α-trehalose + H2O => β-D-glucopyranose + α-D-glucopyranose (EC 3.2.1.28; TREHALA-RXN; location: periplasm (sensu Gram-negative Bacteria), cytosol)
   enzyme: trehalase, encoded by CA01g00530, CA01g00540
2. D-glucopyranose + ATP => D-glucopyranose 6-phosphate + ADP + H+ (EC 2.7.1.1, 2.7.1.2; GLUCOKIN-RXN)
   enzyme: hexokinase, encoded by CA11g12010, CA03g35890, CA07g01410, CA09g16480, CA04g21750, CA04g21760
   enzyme: glucokinase, encoded by CA02g24560, CA05g12360

Genes (10): CA01g00530, CA01g00540, CA11g12010, CA02g24560, CA03g35890, CA07g01410, CA09g16480, CA04g21750, CA04g21760, CA05g12360

Identifier: PWY0-1182
Pathway class: Trehalose Degradation
Linked pathways: α,α-trehalose -> trehalose biosynthesis I; β-D-glucose 6-phosphate -> glycolysis I (from glucose 6-phosphate)
Evidence in the reference record: experimental

Summary (from the reference record of this pathway):
General information: Until recently, the existence of α,α-trehalose (a disaccharide widespread among microorganisms and invertebrates and involved in stress protection, particularly with regard to desiccation, freezing, and heat stress), in vascular plants was under debate. However, trehalose has since been shown to be present in Arabidopsis [PMID 11161063, 11520870]. Trehalase, the enzyme activity that hydrolyses α,α-trehalose, is present in all organs of higher plants, with the highest activities in flowers. In Arabidopsis, trehalase activity is present in multiple tissues and it is particularly high in flowers [PMID 11161063]. In Arabidopsis, the formation of Clubroot, a disease characterized by stunted growth and by gall formation in the root system of infected plants, resulted in a strong increase in trehalase activity in the roots (including the hypocotyls) [PMID 12118885].
